16S rRNA modification in Desulfurispirillum indicum S5

Genome GCF_000177635.2 (Other_Bacteria); 10 of 16 orthologous groups present.

- RsmA, 16S rRNA A1518 and A1519 N6-dimethyltransferase RsmA/KsgA/DIM1 (COG0030; EC 2.1.1.182): SELIN_RS11935 (WP_013506900.1, 270 aa)
  adenosine(1518)/adenosine(1519) in 16S rRNA + 4 S-adenosyl-L-methionine = N(6)-dimethyladenosine(1518)/N(6)-dimethyladenosine(1519) in 16S rRNA + 4 S-adenosyl-L-homocysteine + 4 H(+)
- RsmB, 16S rRNA C967 or C1407 C5-methylase, RsmB/RsmF family (COG0144; EC 2.1.1.176): SELIN_RS13195 (WP_013507133.1, 316 aa), SELIN_RS13725 (WP_013505186.1, 417 aa)
  cytidine(967) in 16S rRNA + S-adenosyl-L-methionine = 5-methylcytidine(967) in 16S rRNA + S-adenosyl-L-homocysteine + H(+)
- RsmC, 16S rRNA G1207 or 23S rRNA G1835 methylase RsmC/RlmG (COG2813; EC 2.1.1.172;EC 2.1.1.174): SELIN_RS07200 (WP_013506006.1, 343 aa)
  guanosine(1207) in 16S rRNA + S-adenosyl-L-methionine = N(2)-methylguanosine(1207) in 16S rRNA + S-adenosyl-L-homocysteine + H(+); guanosine(1835) in 23S rRNA + S-adenosyl-L-methionine = N(2)-methylguanosine(1835) in 23S rRNA + S-adenosyl-L-homocysteine + H(+)
- RsmD, 16S rRNA G966 N2-methylase RsmD (COG0742; EC 2.1.1.171): SELIN_RS03195 (WP_013505270.1, 182 aa)
  guanosine(966) in 16S rRNA + S-adenosyl-L-methionine = N(2)-methylguanosine(966) in 16S rRNA + S-adenosyl-L-homocysteine + H(+)
- RsmE, 16S rRNA U1498 N3-methylase RsmE (COG1385; EC 2.1.1.193): SELIN_RS11735 (WP_013506871.1, 243 aa)
  uridine(1498) in 16S rRNA + S-adenosyl-L-methionine = N(3)-methyluridine(1498) in 16S rRNA + S-adenosyl-L-homocysteine + H(+)
- RsmG, 16S rRNA G527 N7-methylase RsmG (COG0357; EC 2.1.1.170): SELIN_RS00640 (WP_013504775.1, 203 aa)
  guanosine(527) in 16S rRNA + S-adenosyl-L-methionine = N(7)-methylguanosine(527) in 16S rRNA + S-adenosyl-L-homocysteine
- RmsH, 16S rRNA C1402 N4-methylase RsmH (COG0275; EC 2.1.1.199): SELIN_RS00945 (WP_013504830.1, 316 aa)
  cytidine(1402) in 16S rRNA + S-adenosyl-L-methionine = N(4)-methylcytidine(1402) in 16S rRNA + S-adenosyl-L-homocysteine + H(+)
- RimM, 16S rRNA maturation factor RimM (COG0806): SELIN_RS13285 (WP_156788086.1, 172 aa)
- RsuA, 16S rRNA U516 or 23S rRNA U2605 pseudouridylate synthase RsuA (COG1187; EC 5.4.99.19): SELIN_RS07915 (WP_013506145.1, 251 aa)
  uridine(516) in 16S rRNA = pseudouridine(516) in 16S rRNA
- YbeY, 16S rRNA maturation RNase YbeY (COG0319): SELIN_RS07180 (WP_226509078.1, 149 aa)
Not found in this genome: RsmI (COG0313), IMP4 (COG2136), Nop10 (COG2260), Tsr3 (COG2042), GAR1 (COG3277), RlmE (COG0293)
